A KEGG organism pathway
Organism: Myotis myotis (greater mouse-eared bat) (Eukaryotes > Animals > Mammals > Chiroptera)
Genes are placed on KEGG's reference pathway by orthology. The organism may not use every step.

## Interactions and regulation (reference wiring, genes placed by orthology)
* Key: -> activation, -| inhibition, => induced expression, =| repressed expression, --- binding, -+- dissociation, ..> indirect effect, -/- lost interaction, ... state change.
* TGFBR1/TGFBR2 phosphorylates SMAD2/SMAD3
* the complex of SH3KBP1 + SH3GL1 group (SH3GL1, SH3GL2, SH3GLB1, SH3GLB2, 118660975 [SH3GL], 118651714 [SH3GLB1]) + CBL/CBLB/CBLC --- EGFR group (EGFR, PDGFRA, FGFR2, FGFR3, FGFR4, IGF1R)
* the complex of EPN2/U2AF2/EPN3 + EPS15L1/EPS15 --- EGFR group
* the complex of CLTA group (CLTA, CLTB, CLTC, 118649234 [CLTA]) + AP2A2 group (AP2A2, AP2A1, AP2B1, AP2M1, AP2S1, 118675589 [AP2B1]) --- EHD2
* CBL group (CBL, CBLB, CBLC, NEDD4, NEDD4L, MDM2, TRAF6, RNF41, ITCH, SMURF1, SMURF2, WWP1, 118671181 [RNF41]) ubiquitinates EGFR group
* the complex of LDLRAP1 + DAB2 --- LDLR
* The complex of GRK1 group (GRK1, GRK7, GRK2, GRK3, GRK6, GRK4, GRK5) + ARRB1/ARRB2 phosphorylates CXCR2/CXCR4/118668296 [CCR5]
* RHOA/118664539 [RHOA] --- IL2RA group (IL2RA, IL2RB, IL2RG, METTL8)
* SRC phosphorylates CAV1/CAV2/CAV3
* EHD3 --- RBSN
* RBSN --- RAB4A; EHD1
* RAB4A --- RUFY1/RUFY2
* EHD1 --- RAB11FIP1/RAB11FIP5/RAB11FIP2
* RAB11FIP1/RAB11FIP5/RAB11FIP2 --- RAB11A/RAB11B
* VPS45 --- RBSN
* CHMP5/118664732 [CHMP5] --- VPS4B/VPS4A
* VPS4B/VPS4A --- VTA1
* CHMP7 --- CHMP4B/CHMP4C
* CHMP4B/CHMP4C --- PDCD6IP
* CHMP1A group (CHMP1A, CHMP1B, 118653967 [CHMP1], 118654145 [CHMP1]) --- the complex of VPS4B/VPS4A + VTA1; CHMP2A/CHMP2B
* HGS --- STAM2/STAM
* MVB12A/MVB12B --- PDCD6IP

## Genes
* PIP5K1C (118658055): phosphatidylinositol 4-phosphate 5-kinase type-1 gamma isoform X1 [K00889; EC 2.7.1.68]
* PIP5K1B (118667478): phosphatidylinositol 4-phosphate 5-kinase type-1 beta isoform X1 [K00889; EC 2.7.1.68]
* PIP5K1A (118673743): phosphatidylinositol 4-phosphate 5-kinase type-1 alpha isoform X1 [K00889; EC 2.7.1.68]
* GRK1 (118659646): rhodopsin kinase GRK1 [K00909; EC 2.7.11.14]
* GRK7 (118668108): LOW QUALITY PROTEIN: rhodopsin kinase GRK7 [K00909; EC 2.7.11.14]
* GRK2 (118665230): beta-adrenergic receptor kinase 1 [K00910; EC 2.7.11.15]
* GRK3 (118678342): beta-adrenergic receptor kinase 2 isoform X1 [K00910; EC 2.7.11.15]
* PLD2 (118671949): phospholipase D2 isoform X1 [K01115; EC 3.1.4.4]
* PLD1 (118675412): phospholipase D1 isoform X1 [K01115; EC 3.1.4.4]
* DNM1 (118667009): dynamin-1 isoform X1 [K01528; EC 3.6.5.5]
* DNM3 (118672890): dynamin-3 isoform X1 [K01528; EC 3.6.5.5]
* HRAS (118648965): GTPase HRas isoform X1 [K02833]
* TRAF6 (118665127): TNF receptor-associated factor 6 [K03175; EC 2.3.2.27]
* 118670762: LOW QUALITY PROTEIN: heat shock 70 kDa protein 1-like [K03283]
* 118676667: heat shock cognate 71 kDa protein-like [K03283]
* HSPA8 (118678223): heat shock cognate 71 kDa protein [K03283]
* HSPA1A (118679506): heat shock 70 kDa protein 1A [K03283]
* 118679507: heat shock 70 kDa protein 1 [K03283]
* 118679620: heat shock 70 kDa protein 1-like [K03283]
* 118668296: C-C chemokine receptor type 5-like [K04180]
* CXCR4 (118661864): C-X-C chemokine receptor type 4 [K04189]
* PARD3 (118676463): partitioning defective 3 homolog isoform X1 [K04237]
* EGFR (118665909): epidermal growth factor receptor isoform X1 [K04361; EC 2.7.10.1]
* PDGFRA (118668634): platelet-derived growth factor receptor alpha isoform X1 [K04363; EC 2.7.10.1]
* TGFBR2 (118668257): TGF-beta receptor type-2 [K04388; EC 2.7.11.30]
* CDC42 (118675144): cell division control protein 42 homolog isoform X1 [K04393]
* ARRB1 (118664634): beta-arrestin-1 isoform X1 [K04439]
* ARRB2 (118671946): beta-arrestin-2 isoform X1 [K04439]
* SMAD2 (118662725): mothers against decapentaplegic homolog 2 isoform X1 [K04500]
* 118664539: transforming protein RhoA-like isoform X1 [K04513]
* RHOA (118668483): transforming protein RhoA [K04513]
* 118649234: clathrin light chain A-like [K04644]
* CLTA (118667319): clathrin light chain A isoform X1 [K04644]
* CLTB (118657673): clathrin light chain B isoform X1 [K04645]
* CLTC (118671639): clathrin heavy chain 1 isoform X1 [K04646]
* TGFBR1 (118667263): TGF-beta receptor type-1 isoform X1 [K04674; EC 2.7.11.30]
* SMURF1 (118659357): E3 ubiquitin-protein ligase SMURF1 isoform X1 [K04678; EC 2.3.2.26]
* SMURF2 (118671580): E3 ubiquitin-protein ligase SMURF2 isoform X1 [K04678; EC 2.3.2.26]
* ZFYVE16 (118656051): MAD, mothers against decapentaplegic interacting protein [K04679]
* ZFYVE9 (118675177): MAD, mothers against decapentaplegic interacting protein [K04679]
* STAM2 (118661255): signal transducing adapter molecule 2 isoform X1 [K04705]
* STAM (118674249): signal transducing adapter molecule 1 isoform X1 [K04705]
* CBL (118664184): E3 ubiquitin-protein ligase CBL isoform X1 [K04707; EC 2.3.2.27]
* CXCR2 (118661768): C-X-C chemokine receptor type 2 [K05050]
* IL2RA (118672311): interleukin-2 receptor subunit alpha [K05068]
* IL2RB (118651872): interleukin-2 receptor subunit beta isoform X1 [K05069]
* IL2RG (118654549): cytokine receptor common subunit gamma isoform X1 [K05070]
* METTL8 (118661694): mRNA N(3)-methylcytidine methyltransferase METTL8 isoform X1 [K05070]
* IGF1R (118679204): insulin-like growth factor 1 receptor isoform X1 [K05087; EC 2.7.10.1]
* FGFR2 (118655613): fibroblast growth factor receptor 2 isoform X1 [K05093; EC 2.7.10.1]
* FGFR3 (118665364): fibroblast growth factor receptor 3 isoform X1 [K05094; EC 2.7.10.1]
* FGFR4 (118659099): fibroblast growth factor receptor 4 isoform X1 [K05095; EC 2.7.10.1]
* ITCH (118663358): E3 ubiquitin-protein ligase Itchy homolog isoform X1 [K05632; EC 2.3.2.26]
* WWP1 (118670456): NEDD4-like E3 ubiquitin-protein ligase WWP1 isoform X1 [K05633; EC 2.3.2.26]
* SRC (118662917): proto-oncogene tyrosine-protein kinase Src isoform X1 [K05704; EC 2.7.10.2]
* GIT1 (118671859): ARF GTPase-activating protein GIT1 isoform X1 [K05737]
* ARPC5L (118667063): actin-related protein 2/3 complex subunit 5-like protein [K05754]
* ARPC5 (118672987): actin-related protein 2/3 complex subunit 5 [K05754]
* 118663196: actin-related protein 2/3 complex subunit 4-like [K05755]
* ARPC4 (118668040): actin-related protein 2/3 complex subunit 4 isoform X1 [K05755]
* ARPC3 (118678185): actin-related protein 2/3 complex subunit 3 isoform X1 [K05756]
* ARPC1A (118655811): actin-related protein 2/3 complex subunit 1A isoform X1 [K05757]
* 118656487: actin-related protein 2/3 complex subunit 1B isoform X1 [K05757]
* ARPC2 (118662267): actin-related protein 2/3 complex subunit 2 [K05758]
* PRKCI (118675320): protein kinase C iota type isoform X1 [K06069; EC 2.7.11.13]
* PARD6G (118662903): partitioning defective 6 homolog gamma [K06093]
* PARD6B (118663118): partitioning defective 6 homolog beta isoform X1 [K06093]
* PARD6A (118674364): partitioning defective 6 homolog alpha [K06093]
* CAV1 (118666482): caveolin-1 isoform X1 [K06278]
* TFRC (118675500): transferrin receptor protein 1 isoform X1 [K06503]
* IGF2R (118660665): cation-independent mannose-6-phosphate receptor isoform X1 [K06564]
* MDM2 (118650326): E3 ubiquitin-protein ligase Mdm2 isoform X1 [K06643; EC 2.3.2.27]
* 118652788: saoe class I histocompatibility antigen, A alpha chain-like isoform X1 [K06751]
* 118655123: saoe class I histocompatibility antigen, A alpha chain-like isoform X1 [K06751]
* 118655161: class I histocompatibility antigen, Gogo-B*0102 alpha chain-like isoform X1 [K06751]
* 118655171: class I histocompatibility antigen, Gogo-C*0203 alpha chain-like [K06751]
* 118658369: BOLA class I histocompatibility antigen, alpha chain BL3-7-like isoform X1 [K06751]
* 118659954: patr class I histocompatibility antigen, A-126 alpha chain-like isoform X1 [K06751]
* 118659955: patr class I histocompatibility antigen, A-126 alpha chain-like isoform X1 [K06751]
* 118659956: patr class I histocompatibility antigen, A-2 alpha chain-like isoform X1 [K06751]
* 118659957: patr class I histocompatibility antigen, A-126 alpha chain-like [K06751]
* 118662409: patr class I histocompatibility antigen, A-126 alpha chain-like isoform X1 [K06751]
* 118679578: patr class I histocompatibility antigen, B-1 alpha chain-like isoform X1 [K06751]
* RAB35 (118678362): ras-related protein Rab-35 isoform X1 [K07876]
* RAB4A (118678748): ras-related protein Rab-4A isoform X1 [K07879]
* RAB5A (118668224): ras-related protein Rab-5A isoform X1 [K07887]
* RAB5B (118652144): ras-related protein Rab-5B [K07888]
* RAB5C (118671515): ras-related protein Rab-5C isoform X1 [K07889]
* RAB22A (118662735): ras-related protein Rab-22A isoform X1 [K07891]
* RAB31 (118662856): ras-related protein Rab-31 isoform X1 [K07891]
* RAB7A (118662569): ras-related protein Rab-7a isoform X1 [K07897; EC 3.6.5.2]
* RAB8A (118652600): ras-related protein Rab-8A [K07901]
* 118676521: LOW QUALITY PROTEIN: ras-related protein Rab-8A-like [K07901]
* RAB10 (118669211): ras-related protein Rab-10 isoform X1 [K07903]
* 118670334: LOW QUALITY PROTEIN: ras-related protein Rab-10-like [K07903]
* RAB11A (118654150): ras-related protein Rab-11A isoform X1 [K07904]
* RAB11B (118659195): ras-related protein Rab-11B isoform X1 [K07905]
* 118651531: ADP-ribosylation factor 1-like [K07937]
* ARF1 (118657753): LOW QUALITY PROTEIN: ADP-ribosylation factor 1 [K07937]
* 118660170: ADP-ribosylation factor 1-like [K07937]
* 118660171: ADP-ribosylation factor 1-like [K07937]
* 118660172: ADP-ribosylation factor 1-like [K07937]
* 118669993: ADP-ribosylation factor 1-like [K07937]
* 118672147: ADP-ribosylation factor 2-like [K07937]
* 118672280: ADP-ribosylation factor 2-like [K07937]
* 118679306: ADP-ribosylation factor 1-like [K07937]
* ARF3 (118650265): ADP-ribosylation factor 3 isoform X1 [K07938]
* 118677419: ADP-ribosylation factor 3-like [K07938]
* ARF4 (118667957): ADP-ribosylation factor 4 [K07939]
* 118674698: ADP-ribosylation factor 4-like [K07939]
* ARF5 (118666442): ADP-ribosylation factor 5 [K07940]
* ARF6 (118654667): ADP-ribosylation factor 6 [K07941]
* GRK6 (118659264): G protein-coupled receptor kinase 6 isoform X1 [K08291; EC 2.7.11.16]
* GRK4 (118665906): G protein-coupled receptor kinase 4 isoform X1 [K08291; EC 2.7.11.16]
* GRK5 (118669688): G protein-coupled receptor kinase 5 isoform X1 [K08291; EC 2.7.11.16]
* DNAJC6 (118675871): putative tyrosine-protein phosphatase auxilin isoform X1 [K09526]
* PML (118675706): protein PML isoform X1 [K10054; EC 2.3.2.-]
* CAPZA3 (118649869): F-actin-capping protein subunit alpha-3 [K10364]
* CAPZA2 (118666480): F-actin-capping protein subunit alpha-2 isoform X1 [K10364]
* CAPZA1 (118672912): F-actin-capping protein subunit alpha-1 isoform X1 [K10364]
* CAPZB (118677057): F-actin-capping protein subunit beta isoform X1 [K10365]
* KIF5A (118650010): kinesin heavy chain [K10396; EC 5.6.1.3]
* KIF5C (118661865): kinesin heavy chain isoform X1 [K10396; EC 5.6.1.3]
* KIF5B (118676723): kinesin-1 heavy chain isoform X1 [K10396; EC 5.6.1.3]
* NEDD4 (118652463): E3 ubiquitin-protein ligase NEDD4 isoform X1 [K10591; EC 2.3.2.26]
* SH3GL1 (118657892): endophilin-A2 isoform X1 [K11247]
* 118660975: endophilin-A3-like [K11247]
* SH3GL2 (118667565): endophilin-A1 isoform X1 [K11247]
* 118651714: endophilin-B1-like [K11248]
* SH3GLB1 (118677471): endophilin-B1 isoform X1 [K11248]
* AP2A2 (118649066): AP-2 complex subunit alpha-2 isoform X1 [K11824]
* AP2A1 (118655391): AP-2 complex subunit alpha-1 isoform X1 [K11824]
* AP2B1 (118671325): AP-2 complex subunit beta isoform X1 [K11825]
* 118675589: LOW QUALITY PROTEIN: AP-2 complex subunit beta-like [K11825]
* AP2M1 (118677644): AP-2 complex subunit mu isoform X1 [K11826]
* AP2S1 (118652809): AP-2 complex subunit sigma [K11827]
* USP8 (118651735): ubiquitin carboxyl-terminal hydrolase 8 isoform X1 [K11839; EC 3.4.19.12]
* STAMBP (118668849): STAM-binding protein [K11866; EC 3.4.19.12]
* RNF41 (118651081): E3 ubiquitin-protein ligase NRDP1 isoform X1 [K11981; EC 2.3.2.27]
* 118671181: E3 ubiquitin-protein ligase NRDP1-like [K11981; EC 2.3.2.27]
* HGS (118672472): hepatocyte growth factor-regulated tyrosine kinase substrate isoform X1 [K12182]
* TSG101 (118664904): tumor susceptibility gene 101 protein isoform X1 [K12183]
* 118677243: LOW QUALITY PROTEIN: tumor susceptibility gene 101 protein-like [K12183]
* VPS28 (118653106): vacuolar protein sorting-associated protein 28 homolog isoform X1 [K12184]
* VPS37C (118649032): vacuolar protein sorting-associated protein 37C isoform X1 [K12185]
* VPS37A (118649488): vacuolar protein sorting-associated protein 37A isoform X1 [K12185]
* VPS37D (118655847): vacuolar protein sorting-associated protein 37D [K12185]
* MVB12A (118658906): multivesicular body subunit 12A [K12186]
* MVB12B (118667053): multivesicular body subunit 12B isoform X1 [K12186]
* SNF8 (118671267): vacuolar-sorting protein SNF8 [K12188]
* VPS25 (118672326): vacuolar protein-sorting-associated protein 25 [K12189]
* VPS36 (118650176): vacuolar protein-sorting-associated protein 36 isoform X1 [K12190]
* CHMP2A (118657430): charged multivesicular body protein 2a [K12191]
* CHMP2B (118675378): charged multivesicular body protein 2b isoform X1 [K12192]
* CHMP3 (118668776): charged multivesicular body protein 3 isoform X1 [K12193]
* CHMP4B (118662747): charged multivesicular body protein 4b [K12194]
* CHMP6 (118672229): charged multivesicular body protein 6 [K12195]
* VPS4B (118662906): vacuolar protein sorting-associated protein 4B isoform X1 [K12196]
* VPS4A (118674441): LOW QUALITY PROTEIN: vacuolar protein sorting-associated protein 4A [K12196]
* CHMP1A (118652996): charged multivesicular body protein 1a isoform X1 [K12197]
* 118653967: charged multivesicular body protein 1b-2-like [K12197]
* 118654145: charged multivesicular body protein 1b-2 [K12197]
* CHMP1B (118662542): charged multivesicular body protein 1b [K12197]
* 118664732: charged multivesicular body protein 5-like [K12198]
* CHMP5 (118667394): charged multivesicular body protein 5 [K12198]
* VTA1 (118659999): vacuolar protein sorting-associated protein VTA1 homolog isoform X1 [K12199]
* PDCD6IP (118668282): programmed cell death 6-interacting protein isoform X1 [K12200]
* EHD2 (118652768): EH domain-containing protein 2 [K12469]
* SH3KBP1 (118653831): SH3 domain-containing kinase-binding protein 1 isoform X1 [K12470]
* EPN2 (118649408): epsin-2 isoform X1 [K12471]
* U2AF2 (118655154): splicing factor U2AF 65 kDa subunit isoform X1 [K12471]
* EPN3 (118671684): epsin-3 isoform X1 [K12471]
* EPS15L1 (118652568): epidermal growth factor receptor substrate 15-like 1 isoform X1 [K12472]
* EPS15 (118676525): epidermal growth factor receptor substrate 15 isoform X1 [K12472]
* LDLR (118658815): low-density lipoprotein receptor isoform X1 [K12473]
* LDLRAP1 (118676216): low density lipoprotein receptor adapter protein 1 isoform X1 [K12474]
* DAB2 (118655878): disabled homolog 2 isoform X1 [K12475]
* EHD3 (118669133): EH domain-containing protein 3 [K12476]
* EHD4 (118650198): EH domain-containing protein 4 [K12477]
* EEA1 (118649858): early endosome antigen 1 isoform X1 [K12478]
* VPS45 (118673126): vacuolar protein sorting-associated protein 45 isoform X1 [K12479]
* RABEP1 (118671965): rab GTPase-binding effector protein 1 isoform X1 [K12480]
* RBSN (118668089): rabenosyn-5 isoform X1 [K12481]
* RUFY1 (118658165): RUN and FYVE domain-containing protein 1 isoform X1 [K12482]
* RUFY2 (118670068): RUN and FYVE domain-containing protein 2 isoform X1 [K12482]
* EHD1 (118665343): EH domain-containing protein 1 [K12483]
* RAB11FIP1 (118650848): rab11 family-interacting protein 1 isoform X1 [K12484]
* RAB11FIP5 (118668860): rab11 family-interacting protein 5 isoform X1 [K12484]
* RAB11FIP2 (118669700): rab11 family-interacting protein 2 isoform X1 [K12484]
* RAB11FIP3 (118652871): rab11 family-interacting protein 3 isoform X1 [K12485]
* RAB11FIP4 (118671793): rab11 family-interacting protein 4 isoform X1 [K12485]
* SMAP1 (118660309): stromal membrane-associated protein 1 isoform X1 [K12486]
* SMAP2 (118675342): stromal membrane-associated protein 2 isoform X1 [K12486]
* GIT2 (118678131): ARF GTPase-activating protein GIT2 isoform X1 [K12487]
* ASAP2 (118669299): arf-GAP with SH3 domain, ANK repeat and PH domain-containing protein 2 isoform X1 [K12488]
* ASAP1 (118670588): arf-GAP with SH3 domain, ANK repeat and PH domain-containing protein 1 isoform X1 [K12488]
* ASAP3 (118676075): LOW QUALITY PROTEIN: arf-GAP with SH3 domain, ANK repeat and PH domain-containing protein 3 [K12488]
* ACAP3 (118655560): arf-GAP with coiled-coil, ANK repeat and PH domain-containing protein 3 isoform X1 [K12489]
* ACAP1 (118672057): arf-GAP with coiled-coil, ANK repeat and PH domain-containing protein 1 [K12489]
* ACAP2 (118676257): arf-GAP with coiled-coil, ANK repeat and PH domain-containing protein 2 isoform X1 [K12489]
* ARAP3 (118658849): arf-GAP with Rho-GAP domain, ANK repeat and PH domain-containing protein 3 isoform X1 [K12490]
* AGAP1 (118661100): arf-GAP with GTPase, ANK repeat and PH domain-containing protein 1 isoform X1 [K12491]
* AGAP3 (118679395): arf-GAP with GTPase, ANK repeat and PH domain-containing protein 3 isoform X1 [K12491]
* ARFGAP1 (118663706): ADP-ribosylation factor GTPase-activating protein 1 isoform X1 [K12492]
* ARFGAP3 (118650044): ADP-ribosylation factor GTPase-activating protein 3 isoform X1 [K12493]
* ARFGAP2 (118665070): ADP-ribosylation factor GTPase-activating protein 2 isoform X1 [K12493]
* PSD3 (118650254): PH and SEC7 domain-containing protein 3 isoform X1 [K12494]
* PSD4 (118657536): PH and SEC7 domain-containing protein 4 isoform X1 [K12494]
* PSD2 (118659287): PH and SEC7 domain-containing protein 2 [K12494]
* PSD (118669804): PH and SEC7 domain-containing protein 1 [K12494]
* IQSEC3 (118651976): IQ motif and SEC7 domain-containing protein 3 isoform X1 [K12495]
* IQSEC2 (118653871): IQ motif and SEC7 domain-containing protein 2 isoform X1 [K12495]
* IQSEC1 (118677261): IQ motif and SEC7 domain-containing protein 1 isoform X1 [K12495]
* BIN1 (118661687): myc box-dependent-interacting protein 1 isoform X1 [K12562]
* AMPH (118665971): amphiphysin isoform X1 [K12562]
* CAV2 (118666483): caveolin-2 [K12958]
* CAV3 (118668021): caveolin-3 [K12959]
* NEDD4L (118662933): E3 ubiquitin-protein ligase NEDD4-like isoform X1 [K13305; EC 2.3.2.26]
* FOLR3 (118662811): folate receptor gamma [K13649]
* FOLR2 (118664698): folate receptor beta [K13649]
* 118664699: folate receptor beta-like [K13649]
* FOLR1 (118664700): folate receptor alpha [K13649]
* PIP5KL1 (118667023): phosphatidylinositol 4-phosphate 5-kinase-like protein 1 isoform X1 [K13712; EC 2.7.1.68]
* CHMP7 (118658900): charged multivesicular body protein 7 isoform X1 [K15053]
* ACTR2 (118668933): actin-related protein 2 isoform X1 [K17260]
* AGAP2 (118650213): arf-GAP with GTPase, ANK repeat and PH domain-containing protein 2 isoform X1 [K17848]
* SNX1 (118653622): sorting nexin-1 isoform X1 [K17917]
* SNX2 (118655883): sorting nexin-2 isoform X1 [K17917]
* SNX12 (118653982): sorting nexin-12 isoform X1 [K17918]
* SNX3 (118660131): sorting nexin-3 [K17918]
* SNX4 (118675836): sorting nexin-4 isoform X1 [K17919]
* SNX5 (118662698): sorting nexin-5 isoform X1 [K17920]
* SNX6 (118678132): sorting nexin-6 isoform X1 [K17920]
* ARAP1 (118664683): arf-GAP with Rho-GAP domain, ANK repeat and PH domain-containing protein 1 isoform X1 [K18439]
* ARAP2 (118667479): arf-GAP with Rho-GAP domain, ANK repeat and PH domain-containing protein 2 isoform X1 [K18440]
* CYTH4 (118651062): cytohesin-4 isoform X1 [K18441]
* CYTH2 (118657491): cytohesin-2 isoform X1 [K18441]
* CYTH3 (118658005): cytohesin-3 isoform X1 [K18441]
* CYTH1 (118671108): cytohesin-1 isoform X1 [K18441]
* ARFGEF2 (118662834): brefeldin A-inhibited guanine nucleotide-exchange protein 2 isoform X1 [K18442]
* ARFGEF1 (118670918): brefeldin A-inhibited guanine nucleotide-exchange protein 1 isoform X1 [K18442]
* GBF1 (118669806): Golgi-specific brefeldin A-resistance guanine nucleotide exchange factor 1 isoform X1 [K18443]
* WASHC1 (118650284): WASH complex subunit 1 isoform X1 [K18461]
* 118679325: WASH complex subunit 2A-like isoform X1 [K18462]
* WASHC3 (118650901): WASH complex subunit 3 isoform X1 [K18463]
* 118651141: LOW QUALITY PROTEIN: WASH complex subunit 3-like [K18463]
* 118666123: WASH complex subunit 3-like [K18463]
* WASHC5 (118670986): WASH complex subunit 5 isoform X1 [K18464]
* WASHC4 (118650060): WASH complex subunit 4 isoform X1 [K18465]
* VPS26A (118670087): vacuolar protein sorting-associated protein 26A isoform X1 [K18466]
* VPS26B (118678467): vacuolar protein sorting-associated protein 26B isoform X1 [K18466]
* VPS29 (118678183): vacuolar protein sorting-associated protein 29 isoform X1 [K18467]
* VPS35 (118674238): vacuolar protein sorting-associated protein 35 [K18468]
* ACTR3 (118662229): actin-related protein 3 isoform X1 [K18584]
* ACTR3B (118679425): actin-related protein 3B isoform X1 [K18584]
* PRKCZ (118655597): protein kinase C zeta type isoform X1 [K18952; EC 2.7.11.13]
* SPART (118649625): spartin [K19366]
* SPG21 (118653805): maspardin [K19367]
* ZFYVE27 (118669885): protrudin [K19368]
* 118656856: uncharacterized protein LOC118656856 [K19475]
* WIPF1 (118661141): WAS\/WASL-interacting protein family member 1 [K19475]
* WIPF3 (118666070): WAS\/WASL-interacting protein family member 3 [K19475]
* WIPF2 (118671210): WAS\/WASL-interacting protein family member 2 isoform X1 [K19475]
* SH3GLB2 (118666985): endophilin-B2 isoform X1 [K21269]
* CBLB (118676386): E3 ubiquitin-protein ligase CBL-B isoform X1 [K22517; EC 2.3.2.27]
* CBLC (118674590): E3 ubiquitin-protein ligase CBL-C isoform X1 [K22518; EC 2.3.2.27]
* DNM2 (118658859): dynamin-2 isoform X1 [K23484; EC 3.6.5.5]
* SMAD3 (118654312): mothers against decapentaplegic homolog 3 isoform X1 [K23605]
* WASL (118666451): neural Wiskott-Aldrich syndrome protein isoform X1 [K23612]
* CHMP4C (118670442): charged multivesicular body protein 4c [K24782]

Name of this pathway: Endocytosis - Myotis myotis (greater mouse-eared bat)
KEGG pathway mmyo04144
Class: Cellular Processes > Transport and catabolism
